# Arhgap27
Organism: Rattus norvegicus (translated from human by orthology)
Evidence: text mining, prediction, high-throughput screens or automatic expansion of pathway diagrams; not curated as such by hand
Identifier: F1LQ24

Text-mined or predicted regulation:
1. Transcription factors without a cited paper, each regulates transcription of Arhgap27: A0A0G2JXN7, A6ILF7, Batf, Bcl11a, Ep300, Jund, Mef2a, Mef2c, Nfkb1, Rad21, Rxra, Sp1, Spi1 [ENCODE-distal]; A0A8I5ZMQ8 [ENCODE-proximal, PAZAR, DoRothEA confidence D]; Egr1, Esr1, Ets1, Foxa1, Foxp1, Gata3, Hnf4a, Mitf, Prdm14, Tfap2c [PAZAR, DoRothEA confidence D]; Maz, Thap1, Zbtb7a, Zeb1, Zfp263, Zhx2 [ReMap, DoRothEA confidence D]; Tal1 [HOCOMOCO, PAZAR, DoRothEA confidence C]